# Fatty acid biosynthesis - Dermacentor silvarum
KEGG pathway dsv00061
Organism: Dermacentor silvarum (Eukaryotes > Animals > other Arthropods > Chelicerates)
Genes are placed on KEGG's reference pathway by orthology. The organism may not use every step.
Class: Metabolism > Lipid metabolism

Fatty acid biosynthesis, elongation (module M00083, complete in this genome):
1. Acetyl-[acyl-carrier protein] + Malonyl-[acyl-carrier protein] => Acetoacetyl-[acp]. Acetyl-[acyl-carrier protein] + Malonyl-[acyl-carrier protein] <=> Acetoacetyl-[acp] + CO2 + Acyl-carrier protein (R04355, EC 2.3.1.179, 2.3.1.85). Catalysed by fatty acid synthase, animal type: 119444321, 119444325, 119444367, 119444470, 119445413, 119445414, 119453329, 119453373, 119453374, 119454055, 119454056, 119454112, 119454113, 119454267, 119454364; 3-oxoacyl-[acyl-carrier-protein] synthase II: 119461110.
2. Acetoacetyl-[acp] <=> (3R)-3-Hydroxybutanoyl-[acyl-carrier protein]. (3R)-3-Hydroxybutanoyl-[acyl-carrier protein] + NADP+ <=> Acetoacetyl-[acp] + NADPH + H+ (R04533, EC 2.3.1.85, 1.1.1.-). Catalysed by fatty acid synthase, animal type: 119444321, 119444325, 119444367, 119444470, 119445413, 119445414, 119453329, 119453373, 119453374, 119454055, 119454056, 119454112, 119454113, 119454267, 119454364; carbonyl reductase 4 / 3-oxoacyl-[acyl-carrier protein] reductase beta subunit: 119431391.
3. (3R)-3-Hydroxybutanoyl-[acyl-carrier protein] <=> But-2-enoyl-[acyl-carrier protein]. (3R)-3-Hydroxybutanoyl-[acyl-carrier protein] <=> But-2-enoyl-[acyl-carrier protein] + H2O (R04428, EC 2.3.1.85, 4.2.1.-). Catalysed by fatty acid synthase, animal type: 119444321, 119444325, 119444367, 119444470, 119445413, 119445414, 119453329, 119453373, 119453374, 119454055, 119454056, 119454112, 119454113, 119454267, 119454364; 3-hydroxyacyl-thioester dehydratase, animal type: 119457721.
4. But-2-enoyl-[acyl-carrier protein] <=> Butyryl-[acp]. Butyryl-[acp] + NADP+ <=> But-2-enoyl-[acyl-carrier protein] + NADPH + H+ (R04430, EC 2.3.1.85, 1.3.1.-). Catalysed by fatty acid synthase, animal type: 119444321, 119444325, 119444367, 119444470, 119445413, 119445414, 119453329, 119453373, 119453374, 119454055, 119454056, 119454112, 119454113, 119454267, 119454364; mitochondrial enoyl-[acyl-carrier protein] reductase / trans-2-enoyl-CoA reductase: 119461104.
5. Butyryl-[acp] + Malonyl-[acyl-carrier protein] => 3-Oxohexanoyl-[acp]. Butyryl-[acp] + Malonyl-[acyl-carrier protein] <=> 3-Oxohexanoyl-[acp] + CO2 + Acyl-carrier protein (R04952, EC 2.3.1.179, 2.3.1.85). Catalysed by fatty acid synthase, animal type: 119444321, 119444325, 119444367, 119444470, 119445413, 119445414, 119453329, 119453373, 119453374, 119454055, 119454056, 119454112, 119454113, 119454267, 119454364; 3-oxoacyl-[acyl-carrier-protein] synthase II: 119461110.
6. 3-Oxohexanoyl-[acp] <=> (3R)-3-Hydroxyhexanoyl-[acyl-carrier protein]. (3R)-3-Hydroxyhexanoyl-[acyl-carrier protein] + NADP+ <=> 3-Oxohexanoyl-[acp] + NADPH + H+ (R04953, EC 2.3.1.85, 1.1.1.-). Catalysed by fatty acid synthase, animal type: 119444321, 119444325, 119444367, 119444470, 119445413, 119445414, 119453329, 119453373, 119453374, 119454055, 119454056, 119454112, 119454113, 119454267, 119454364; carbonyl reductase 4 / 3-oxoacyl-[acyl-carrier protein] reductase beta subunit: 119431391.
7. (3R)-3-Hydroxyhexanoyl-[acyl-carrier protein] <=> trans-Hex-2-enoyl-[acp]. (3R)-3-Hydroxyhexanoyl-[acyl-carrier protein] <=> trans-Hex-2-enoyl-[acp] + H2O (R04954, EC 2.3.1.85, 4.2.1.-). Catalysed by fatty acid synthase, animal type: 119444321, 119444325, 119444367, 119444470, 119445413, 119445414, 119453329, 119453373, 119453374, 119454055, 119454056, 119454112, 119454113, 119454267, 119454364; 3-hydroxyacyl-thioester dehydratase, animal type: 119457721.
8. trans-Hex-2-enoyl-[acp] <=> Hexanoyl-[acp]. Hexanoyl-[acp] + NADP+ <=> trans-Hex-2-enoyl-[acp] + NADPH + H+ (R04956, EC 2.3.1.85, 1.3.1.-). Catalysed by fatty acid synthase, animal type: 119444321, 119444325, 119444367, 119444470, 119445413, 119445414, 119453329, 119453373, 119453374, 119454055, 119454056, 119454112, 119454113, 119454267, 119454364; mitochondrial enoyl-[acyl-carrier protein] reductase / trans-2-enoyl-CoA reductase: 119461104.
9. Hexanoyl-[acp] + Malonyl-[acyl-carrier protein] => 3-Oxooctanoyl-[acp]. Hexanoyl-[acp] + Malonyl-[acyl-carrier protein] <=> 3-Oxooctanoyl-[acp] + CO2 + Acyl-carrier protein (R04957, EC 2.3.1.179, 2.3.1.85). Catalysed by fatty acid synthase, animal type: 119444321, 119444325, 119444367, 119444470, 119445413, 119445414, 119453329, 119453373, 119453374, 119454055, 119454056, 119454112, 119454113, 119454267, 119454364; 3-oxoacyl-[acyl-carrier-protein] synthase II: 119461110.
10. 3-Oxooctanoyl-[acp] <=> (3R)-3-Hydroxyoctanoyl-[acyl-carrier protein]. (3R)-3-Hydroxyoctanoyl-[acyl-carrier protein] + NADP+ <=> 3-Oxooctanoyl-[acp] + NADPH + H+ (R04536, EC 2.3.1.85, 1.1.1.-). Catalysed by fatty acid synthase, animal type: 119444321, 119444325, 119444367, 119444470, 119445413, 119445414, 119453329, 119453373, 119453374, 119454055, 119454056, 119454112, 119454113, 119454267, 119454364; carbonyl reductase 4 / 3-oxoacyl-[acyl-carrier protein] reductase beta subunit: 119431391.
11. (3R)-3-Hydroxyoctanoyl-[acyl-carrier protein] <=> trans-Oct-2-enoyl-[acp]. (3R)-3-Hydroxyoctanoyl-[acyl-carrier protein] <=> trans-Oct-2-enoyl-[acp] + H2O (R04537, EC 2.3.1.85, 4.2.1.-). Catalysed by fatty acid synthase, animal type: 119444321, 119444325, 119444367, 119444470, 119445413, 119445414, 119453329, 119453373, 119453374, 119454055, 119454056, 119454112, 119454113, 119454267, 119454364; 3-hydroxyacyl-thioester dehydratase, animal type: 119457721.
12. trans-Oct-2-enoyl-[acp] <=> Octanoyl-[acp]. Octanoyl-[acp] + NADP+ <=> trans-Oct-2-enoyl-[acp] + NADPH + H+ (R04959, EC 2.3.1.85, 1.3.1.-). Catalysed by fatty acid synthase, animal type: 119444321, 119444325, 119444367, 119444470, 119445413, 119445414, 119453329, 119453373, 119453374, 119454055, 119454056, 119454112, 119454113, 119454267, 119454364; mitochondrial enoyl-[acyl-carrier protein] reductase / trans-2-enoyl-CoA reductase: 119461104.
13. Octanoyl-[acp] + Malonyl-[acyl-carrier protein] => 3-Oxodecanoyl-[acp]. Octanoyl-[acp] + Malonyl-[acyl-carrier protein] <=> 3-Oxodecanoyl-[acp] + CO2 + Acyl-carrier protein (R04960, EC 2.3.1.179, 2.3.1.85). Catalysed by fatty acid synthase, animal type: 119444321, 119444325, 119444367, 119444470, 119445413, 119445414, 119453329, 119453373, 119453374, 119454055, 119454056, 119454112, 119454113, 119454267, 119454364; 3-oxoacyl-[acyl-carrier-protein] synthase II: 119461110.
14. 3-Oxodecanoyl-[acp] <=> (3R)-3-Hydroxydecanoyl-[acyl-carrier protein]. (3R)-3-Hydroxydecanoyl-[acyl-carrier protein] + NADP+ <=> 3-Oxodecanoyl-[acp] + NADPH (R04534, EC 2.3.1.85, 1.1.1.-). Catalysed by fatty acid synthase, animal type: 119444321, 119444325, 119444367, 119444470, 119445413, 119445414, 119453329, 119453373, 119453374, 119454055, 119454056, 119454112, 119454113, 119454267, 119454364; carbonyl reductase 4 / 3-oxoacyl-[acyl-carrier protein] reductase beta subunit: 119431391.
15. (3R)-3-Hydroxydecanoyl-[acyl-carrier protein] <=> trans-Dec-2-enoyl-[acp]. (3R)-3-Hydroxydecanoyl-[acyl-carrier protein] <=> trans-Dec-2-enoyl-[acp] + H2O (R04535, EC 2.3.1.85, 4.2.1.-). Catalysed by fatty acid synthase, animal type: 119444321, 119444325, 119444367, 119444470, 119445413, 119445414, 119453329, 119453373, 119453374, 119454055, 119454056, 119454112, 119454113, 119454267, 119454364; 3-hydroxyacyl-thioester dehydratase, animal type: 119457721.
16. trans-Dec-2-enoyl-[acp] <=> Decanoyl-[acp]. Decanoyl-[acp] + NADP+ <=> trans-Dec-2-enoyl-[acp] + NADPH + H+ (R04962, EC 2.3.1.85, 1.3.1.-). Catalysed by fatty acid synthase, animal type: 119444321, 119444325, 119444367, 119444470, 119445413, 119445414, 119453329, 119453373, 119453374, 119454055, 119454056, 119454112, 119454113, 119454267, 119454364; mitochondrial enoyl-[acyl-carrier protein] reductase / trans-2-enoyl-CoA reductase: 119461104.
17. Decanoyl-[acp] + Malonyl-[acyl-carrier protein] => 3-Oxododecanoyl-[acp]. Decanoyl-[acp] + Malonyl-[acyl-carrier protein] <=> 3-Oxododecanoyl-[acp] + CO2 + Acyl-carrier protein (R04963, EC 2.3.1.179, 2.3.1.85). Catalysed by fatty acid synthase, animal type: 119444321, 119444325, 119444367, 119444470, 119445413, 119445414, 119453329, 119453373, 119453374, 119454055, 119454056, 119454112, 119454113, 119454267, 119454364; 3-oxoacyl-[acyl-carrier-protein] synthase II: 119461110.
18. 3-Oxododecanoyl-[acp] <=> (3R)-3-Hydroxydodecanoyl-[acyl-carrier protein]. (3R)-3-Hydroxydodecanoyl-[acyl-carrier protein] + NADP+ <=> 3-Oxododecanoyl-[acp] + NADPH + H+ (R04964, EC 2.3.1.85, 1.1.1.-). Catalysed by fatty acid synthase, animal type: 119444321, 119444325, 119444367, 119444470, 119445413, 119445414, 119453329, 119453373, 119453374, 119454055, 119454056, 119454112, 119454113, 119454267, 119454364; carbonyl reductase 4 / 3-oxoacyl-[acyl-carrier protein] reductase beta subunit: 119431391.
19. (3R)-3-Hydroxydodecanoyl-[acyl-carrier protein] <=> trans-Dodec-2-enoyl-[acp]. (3R)-3-Hydroxydodecanoyl-[acyl-carrier protein] <=> trans-Dodec-2-enoyl-[acp] + H2O (R04965, EC 2.3.1.85, 4.2.1.-). Catalysed by fatty acid synthase, animal type: 119444321, 119444325, 119444367, 119444470, 119445413, 119445414, 119453329, 119453373, 119453374, 119454055, 119454056, 119454112, 119454113, 119454267, 119454364; 3-hydroxyacyl-thioester dehydratase, animal type: 119457721.
20. trans-Dodec-2-enoyl-[acp] <=> Dodecanoyl-[acyl-carrier protein]. Dodecanoyl-[acyl-carrier protein] + NADP+ <=> trans-Dodec-2-enoyl-[acp] + NADPH + H+ (R04725, EC 2.3.1.85, 1.3.1.-). Catalysed by fatty acid synthase, animal type: 119444321, 119444325, 119444367, 119444470, 119445413, 119445414, 119453329, 119453373, 119453374, 119454055, 119454056, 119454112, 119454113, 119454267, 119454364; mitochondrial enoyl-[acyl-carrier protein] reductase / trans-2-enoyl-CoA reductase: 119461104.
21. Dodecanoyl-[acyl-carrier protein] + Malonyl-[acyl-carrier protein] => 3-Oxotetradecanoyl-[acp]. Dodecanoyl-[acyl-carrier protein] + Malonyl-[acyl-carrier protein] <=> 3-Oxotetradecanoyl-[acp] + CO2 + Acyl-carrier protein (R04726, EC 2.3.1.179, 2.3.1.85). Catalysed by fatty acid synthase, animal type: 119444321, 119444325, 119444367, 119444470, 119445413, 119445414, 119453329, 119453373, 119453374, 119454055, 119454056, 119454112, 119454113, 119454267, 119454364; 3-oxoacyl-[acyl-carrier-protein] synthase II: 119461110.
22. 3-Oxotetradecanoyl-[acp] <=> (3R)-3-Hydroxytetradecanoyl-[acyl-carrier protein]. (3R)-3-Hydroxytetradecanoyl-[acyl-carrier protein] + NADP+ <=> 3-Oxotetradecanoyl-[acp] + NADPH + H+ (R04566, EC 2.3.1.85, 1.1.1.-). Catalysed by fatty acid synthase, animal type: 119444321, 119444325, 119444367, 119444470, 119445413, 119445414, 119453329, 119453373, 119453374, 119454055, 119454056, 119454112, 119454113, 119454267, 119454364; carbonyl reductase 4 / 3-oxoacyl-[acyl-carrier protein] reductase beta subunit: 119431391.
23. (3R)-3-Hydroxytetradecanoyl-[acyl-carrier protein] <=> trans-Tetradec-2-enoyl-[acp]. (3R)-3-Hydroxytetradecanoyl-[acyl-carrier protein] <=> trans-Tetradec-2-enoyl-[acp] + H2O (R04568, EC 2.3.1.85, 4.2.1.-). Catalysed by fatty acid synthase, animal type: 119444321, 119444325, 119444367, 119444470, 119445413, 119445414, 119453329, 119453373, 119453374, 119454055, 119454056, 119454112, 119454113, 119454267, 119454364; 3-hydroxyacyl-thioester dehydratase, animal type: 119457721.
24. trans-Tetradec-2-enoyl-[acp] <=> Tetradecanoyl-[acp]. Tetradecanoyl-[acp] + NADP+ <=> trans-Tetradec-2-enoyl-[acp] + NADPH + H+ (R04967, EC 2.3.1.85, 1.3.1.-). Catalysed by fatty acid synthase, animal type: 119444321, 119444325, 119444367, 119444470, 119445413, 119445414, 119453329, 119453373, 119453374, 119454055, 119454056, 119454112, 119454113, 119454267, 119454364; mitochondrial enoyl-[acyl-carrier protein] reductase / trans-2-enoyl-CoA reductase: 119461104.
25. Tetradecanoyl-[acp] + Malonyl-[acyl-carrier protein] => 3-Oxohexadecanoyl-[acp]. Tetradecanoyl-[acp] + Malonyl-[acyl-carrier protein] <=> 3-Oxohexadecanoyl-[acp] + CO2 + Acyl-carrier protein (R04968, EC 2.3.1.179, 2.3.1.85). Catalysed by fatty acid synthase, animal type: 119444321, 119444325, 119444367, 119444470, 119445413, 119445414, 119453329, 119453373, 119453374, 119454055, 119454056, 119454112, 119454113, 119454267, 119454364; 3-oxoacyl-[acyl-carrier-protein] synthase II: 119461110.
26. 3-Oxohexadecanoyl-[acp] <=> (3R)-3-Hydroxypalmitoyl-[acyl-carrier protein]. (3R)-3-Hydroxypalmitoyl-[acyl-carrier protein] + NADP+ <=> 3-Oxohexadecanoyl-[acp] + NADPH + H+ (R04543, EC 2.3.1.85, 1.1.1.-). Catalysed by fatty acid synthase, animal type: 119444321, 119444325, 119444367, 119444470, 119445413, 119445414, 119453329, 119453373, 119453374, 119454055, 119454056, 119454112, 119454113, 119454267, 119454364; carbonyl reductase 4 / 3-oxoacyl-[acyl-carrier protein] reductase beta subunit: 119431391.
27. (3R)-3-Hydroxypalmitoyl-[acyl-carrier protein] <=> trans-Hexadec-2-enoyl-[acp]. (3R)-3-Hydroxypalmitoyl-[acyl-carrier protein] <=> trans-Hexadec-2-enoyl-[acp] + H2O (R04544, EC 2.3.1.85, 4.2.1.-). Catalysed by fatty acid synthase, animal type: 119444321, 119444325, 119444367, 119444470, 119445413, 119445414, 119453329, 119453373, 119453374, 119454055, 119454056, 119454112, 119454113, 119454267, 119454364; 3-hydroxyacyl-thioester dehydratase, animal type: 119457721.
28. trans-Hexadec-2-enoyl-[acp] <=> Hexadecanoyl-[acp]. Hexadecanoyl-[acp] + NADP+ <=> trans-Hexadec-2-enoyl-[acp] + NADPH + H+ (R04970, EC 2.3.1.85, 1.3.1.-). Catalysed by fatty acid synthase, animal type: 119444321, 119444325, 119444367, 119444470, 119445413, 119445414, 119453329, 119453373, 119453374, 119454055, 119454056, 119454112, 119454113, 119454267, 119454364; mitochondrial enoyl-[acyl-carrier protein] reductase / trans-2-enoyl-CoA reductase: 119461104.

Fatty acid biosynthesis, initiation (module M00082, complete in this genome):
1. Acetyl-CoA <=> Malonyl-CoA. ATP + Acetyl-CoA + HCO3- <=> ADP + Orthophosphate + Malonyl-CoA (R00742, EC 6.4.1.2). Catalysed by acetyl-CoA carboxylase / biotin carboxylase 1: ACC (119463375).
2. Malonyl-CoA => Malonyl-[acyl-carrier protein]. Malonyl-CoA + Acyl-carrier protein <=> CoA + Malonyl-[acyl-carrier protein] (R01626, EC 2.3.1.39, 2.3.1.85). Catalysed by [acyl-carrier-protein] S-malonyltransferase: beg (119436162); fatty acid synthase, animal type: 119444321, 119444325, 119444367, 119444470, 119445413, 119445414, 119453329, 119453373, 119453374, 119454055, 119454056, 119454112, 119454113, 119454267, 119454364.
3. From the substrate of step 1: Acetyl-CoA => Acetyl-[acyl-carrier protein]. Acetyl-CoA + Acyl-carrier protein <=> CoA + Acetyl-[acyl-carrier protein] (R01624, EC 2.3.1.85). Catalysed by fatty acid synthase, animal type: 119444321, 119444325, 119444367, 119444470, 119445413, 119445414, 119453329, 119453373, 119453374, 119454055, 119454056, 119454112, 119454113, 119454267, 119454364.
4. Acetyl-[acyl-carrier protein] + Malonyl-[acyl-carrier protein] => Acetoacetyl-[acp]. Reaction R04355 (119444321, 119444325, 119444367, 119444470, 119445413, 119445414, 119453329, 119453373, 119453374, 119454055, 119454056, 119454112, 119454113, 119454267, 119454364, 119461110), as in step 1 of module M00083.

Further reactions:
- Hexadecanoic acid => Palmitoyl-CoA. ATP + Hexadecanoic acid + CoA <=> AMP + Palmitoyl-CoA + Diphosphate (R01280, EC 6.2.1.3). Catalysed by long-chain-fatty-acid---CoA ligase: 119435947, 119436989, Acsl (119441723), 119442848, 119457512, 119457567, 119458582, 119458683.
- Acyl-[acyl-carrier protein] + Malonyl-[acyl-carrier protein] => 3-Oxoacyl-[acyl-carrier protein]. Acyl-[acyl-carrier protein] + Malonyl-[acyl-carrier protein] <=> 3-Oxoacyl-[acyl-carrier protein] + CO2 + Acyl-carrier protein (R02768, EC 2.3.1.179). Catalysed by 3-oxoacyl-[acyl-carrier-protein] synthase II: 119461110.
- 3-Oxoacyl-[acyl-carrier protein] <=> (3R)-3-Hydroxyacyl-[acyl-carrier protein]. (3R)-3-Hydroxyacyl-[acyl-carrier protein] + NADP+ <=> 3-Oxoacyl-[acyl-carrier protein] + NADPH + H+ (R02767, EC 1.1.1.-). Catalysed by carbonyl reductase 4 / 3-oxoacyl-[acyl-carrier protein] reductase beta subunit: 119431391.
- (3R)-3-Hydroxyacyl-[acyl-carrier protein] <=> trans-2,3-Dehydroacyl-[acyl-carrier protein]. (3R)-3-Hydroxyacyl-[acyl-carrier protein] <=> trans-2,3-Dehydroacyl-[acyl-carrier protein] + H2O (R10208, EC 4.2.1.-). Catalysed by 3-hydroxyacyl-thioester dehydratase, animal type: 119457721.
- trans-2,3-Dehydroacyl-[acyl-carrier protein] <=> Acyl-[acyl-carrier protein]. Acyl-[acyl-carrier protein] + NADP+ <=> trans-2,3-Dehydroacyl-[acyl-carrier protein] + NADPH + H+ (R01404, EC 1.3.1.-). Catalysed by fatty acid synthase, animal type: 119444321, 119444325, 119444367, 119444470, 119445413, 119445414, 119453329, 119453373, 119453374, 119454055, 119454056, 119454112, 119454113, 119454267, 119454364; mitochondrial enoyl-[acyl-carrier protein] reductase / trans-2-enoyl-CoA reductase: 119461104.
- Hexadecanoyl-[acp] + Malonyl-[acyl-carrier protein] => 3-Oxostearoyl-[acp]. Hexadecanoyl-[acp] + Malonyl-[acyl-carrier protein] <=> 3-Oxostearoyl-[acp] + Acyl-carrier protein + CO2 (R07762, EC 2.3.1.179). Catalysed by 3-oxoacyl-[acyl-carrier-protein] synthase II: 119461110.
- Tetradecanoyl-[acp] => Tetradecanoic acid. Tetradecanoyl-[acp] + H2O <=> Acyl-carrier protein + Tetradecanoic acid (R08159, EC 3.1.2.14). Catalysed by fatty acid synthase, animal type: 119444321, 119444325, 119444367, 119444470, 119445413, 119445414, 119453329, 119453373, 119453374, 119454055, 119454056, 119454112, 119454113, 119454267, 119454364.
- Hexadecanoyl-[acp] => Hexadecanoic acid. Hexadecanoyl-[acp] + H2O <=> Acyl-carrier protein + Hexadecanoic acid (R01706, EC 2.3.1.85). Catalysed by fatty acid synthase, animal type: 119444321, 119444325, 119444367, 119444470, 119445413, 119445414, 119453329, 119453373, 119453374, 119454055, 119454056, 119454112, 119454113, 119454267, 119454364.
- Malonyl-CoA + Acetyl-CoA => Long-chain fatty acid. Acetyl-CoA + n Malonyl-CoA + 2n NADPH + 2n H+ <=> Long-chain fatty acid + n CO2 + 2n NADP+ + (n+1) CoA + n H2O (R05188, EC 2.3.1.85). Catalysed by fatty acid synthase, animal type: 119444321, 119444325, 119444367, 119444470, 119445413, 119445414, 119453329, 119453373, 119453374, 119454055, 119454056, 119454112, 119454113, 119454267, 119454364.
- Long-chain fatty acid => Long-chain acyl-CoA. ATP + Long-chain fatty acid + CoA <=> AMP + Diphosphate + Long-chain acyl-CoA (R00390, EC 6.2.1.3). Catalysed by long-chain-fatty-acid---CoA ligase: 119435947, 119436989, Acsl, 119442848, 119457512, 119457567, 119458582, 119458683.
- Malonate => Malonyl-CoA. ATP + Malonate + CoA <=> AMP + Diphosphate + Malonyl-CoA (R12300, EC 6.2.1.76, 6.2.1.-). Catalysed by malonyl-CoA/methylmalonyl-CoA synthetase: 119431398, 119464687.

Other genes on the map:
- ND-ACP (119452927): acyl carrier protein, mitochondrial [K03955]
- 119435889: (3R)-3-hydroxyacyl-CoA dehydrogenase [K13370; EC 1.1.1.62, 1.1.1.239]
- 119436286: (3R)-3-hydroxyacyl-CoA dehydrogenase-like [K13370; EC 1.1.1.62, 1.1.1.239]
- 119437477: (3R)-3-hydroxyacyl-CoA dehydrogenase [K13370; EC 1.1.1.62, 1.1.1.239]
- 119440731: estradiol 17-beta-dehydrogenase 8-like isoform X2 [K13370; EC 1.1.1.62, 1.1.1.239]
- 119441242: (3R)-3-hydroxyacyl-CoA dehydrogenase isoform X1 [K13370; EC 1.1.1.62, 1.1.1.239]
- 119441245: estradiol 17-beta-dehydrogenase 8 [K13370; EC 1.1.1.62, 1.1.1.239]
- 119441283: estradiol 17-beta-dehydrogenase 8 [K13370; EC 1.1.1.62, 1.1.1.239]
- 119441550: estradiol 17-beta-dehydrogenase 8 [K13370; EC 1.1.1.62, 1.1.1.239]
- 119441700: estradiol 17-beta-dehydrogenase 8 [K13370; EC 1.1.1.62, 1.1.1.239]
- 119441701: estradiol 17-beta-dehydrogenase 8-like [K13370; EC 1.1.1.62, 1.1.1.239]
- 119442778: estradiol 17-beta-dehydrogenase 8 isoform X4 [K13370; EC 1.1.1.62, 1.1.1.239]
- 119442824: (3R)-3-hydroxyacyl-CoA dehydrogenase [K13370; EC 1.1.1.62, 1.1.1.239]
- 119442825: (3R)-3-hydroxyacyl-CoA dehydrogenase [K13370; EC 1.1.1.62, 1.1.1.239]
- 119442826: estradiol 17-beta-dehydrogenase 8 [K13370; EC 1.1.1.62, 1.1.1.239]
- 119442915: estradiol 17-beta-dehydrogenase 8 [K13370; EC 1.1.1.62, 1.1.1.239]
- 119444554: (3R)-3-hydroxyacyl-CoA dehydrogenase [K13370; EC 1.1.1.62, 1.1.1.239]
- 119444556: estradiol 17-beta-dehydrogenase 8 [K13370; EC 1.1.1.62, 1.1.1.239]
- 119444558: estradiol 17-beta-dehydrogenase 8 [K13370; EC 1.1.1.62, 1.1.1.239]
- 119444573: estradiol 17-beta-dehydrogenase 8 [K13370; EC 1.1.1.62, 1.1.1.239]
- 119449155: estradiol 17-beta-dehydrogenase 8 [K13370; EC 1.1.1.62, 1.1.1.239]
- 119456194: estradiol 17-beta-dehydrogenase 8-like [K13370; EC 1.1.1.62, 1.1.1.239]
- 119456197: estradiol 17-beta-dehydrogenase 8 [K13370; EC 1.1.1.62, 1.1.1.239]
- 119456198: estradiol 17-beta-dehydrogenase 8 [K13370; EC 1.1.1.62, 1.1.1.239]
- 119456783: estradiol 17-beta-dehydrogenase 8-like [K13370; EC 1.1.1.62, 1.1.1.239]
- 119456960: estradiol 17-beta-dehydrogenase 8 [K13370; EC 1.1.1.62, 1.1.1.239]
- 119456963: (3R)-3-hydroxyacyl-CoA dehydrogenase [K13370; EC 1.1.1.62, 1.1.1.239]

Compounds on the reference map, across all species:
Acetyl-CoA; Malonyl-CoA; Palmitoyl-CoA; Acyl-[acyl-carrier protein]; Acyl-carrier protein; Hexadecanoic acid; Malonate; Long-chain fatty acid; 3-Oxoacyl-[acyl-carrier protein]; trans-2,3-Dehydroacyl-[acyl-carrier protein]; (9Z)-Octadecenoic acid; Oleoyl-[acyl-carrier protein]; Malonyl-[acyl-carrier protein]; (3R)-3-Hydroxyacyl-[acyl-carrier protein]; Octadecanoic acid; Decanoic acid; Dodecanoic acid; Long-chain acyl-CoA; Acetyl-[acyl-carrier protein]; Octadecanoyl-[acyl-carrier protein]; cis-Dec-3-enoyl-[acp]; But-2-enoyl-[acyl-carrier protein]; (3R)-3-Hydroxybutanoyl-[acyl-carrier protein]; (3R)-3-Hydroxydecanoyl-[acyl-carrier protein]; (3R)-3-Hydroxyoctanoyl-[acyl-carrier protein]; (3R)-3-Hydroxypalmitoyl-[acyl-carrier protein]; (3R)-3-Hydroxytetradecanoyl-[acyl-carrier protein]; Dodecanoyl-[acyl-carrier protein]; Acetoacetyl-[acp]; Butyryl-[acp]; 3-Oxohexanoyl-[acp]; (3R)-3-Hydroxyhexanoyl-[acyl-carrier protein]; trans-Hex-2-enoyl-[acp]; Hexanoyl-[acp]; 3-Oxooctanoyl-[acp]; trans-Oct-2-enoyl-[acp]; Octanoyl-[acp]; 3-Oxodecanoyl-[acp]; trans-Dec-2-enoyl-[acp]; Decanoyl-[acp]; 3-Oxododecanoyl-[acp]; (3R)-3-Hydroxydodecanoyl-[acyl-carrier protein]; trans-Dodec-2-enoyl-[acp]; 3-Oxotetradecanoyl-[acp]; trans-Tetradec-2-enoyl-[acp]; Tetradecanoyl-[acp]; 3-Oxohexadecanoyl-[acp]; trans-Hexadec-2-enoyl-[acp]; Hexadecanoyl-[acp]; Octanoic acid; Tetradecanoic acid; (9Z)-Hexadecenoic acid; 3-Oxostearoyl-[acp]; (3R)-3-Hydroxyoctadecanoyl-[acyl-carrier protein]; (2E)-Octadecenoyl-[acp]; Hexadecenoyl-[acyl-carrier protein]; Long-chain acyl-[acyl-carrier protein]; n-7 Unsaturated acyl-[acyl-carrier protein]

Modules complete in this genome:
- beta-Oxidation, acyl-CoA synthesis (M00086)
- Fatty acid biosynthesis, initiation (M00082)
- Fatty acid biosynthesis, elongation (M00083)
- Fatty acid biosynthesis in mitochondria, animals (M00873)

Related pathways:
- Citrate cycle (TCA cycle); Fatty acid elongation; Fatty acid degradation; beta-Alanine metabolism; Glycerolipid metabolism; Glycerophospholipid metabolism; Pyruvate metabolism; Lipoic acid metabolism
